UDP-alpha-D-xylose biosynthesis in Mesorhizobium waimense

Class: Nucleotide-sugar biosynthesis. Proteins placed by automatic annotation (unreviewed entries).

Other members. Genes: D3227_23440 (A0A3A5KSP2)
